D-alanine biosynthesis in Cryobacterium tagatosivorans

Class: Amino-acid biosynthesis. Proteins placed by automatic annotation (unreviewed entries).

Sub-pathway: D-alanine from L-alanine
Step 1 of 1: alanine racemase (EC 5.1.1.1). Genes: alr (E3O23_14020, A0A4R8UDF0), alr (E3O23_13525, A0A4R8UDV7)
  L-alanine = D-alanine [RHEA:20249]
